MapMan bin: RNA biosynthesis > transcriptional regulation > transcription factor (SRS)
Species: Oryza sativa Japonica Group
Database: MapMan bin assignment (MapMan store resource 541)
Identifier: 15.5.44
Parent bin: RNA biosynthesis > transcriptional regulation

Genes assigned to this bin (5):
- LOC4325404 (protein LATERAL ROOT PRIMORDIUM 1)
- LOC4342046 (protein SHORT INTERNODES 1-like)
- LOC4347669 (protein SHORT INTERNODES 1-like)
- LOC9269394 (protein SHORT INTERNODES 1-like)
- LOC9271471 (protein LATERAL ROOT PRIMORDIUM 1)
